Path2Models BMID000000141435: Ubiquinone and other terpenoid-quinone biosynthesis
Organism: Leishmania infantum JPCM5
5 reactions and 4 genes.
The model assigns no subsystems; reactions are grouped by the KEGG pathway of their KEGG reaction, so a group may be only a fragment of its pathway. Arrows are two-way because the pipeline did not curate directions.

reaction | equation | compartment | EC | gene rule | PMID
MNXR32524_i: L-tyrosine:2-oxoglutarate aminotransferase | 2-oxoglutarate + L-tyrosine zwitterion <=> 3-(4-hydroxyphenyl)pyruvate + L-glutamate | intracellular | 2.6.1.1, 2.6.1.5, 2.6.1.57, 2.6.1.9 | TAT [LINJ_36_2490] or LINJ_24_0370 | -
MNXR60918_i: R08775 | H2O + NADP(+) + 2-Polyprenyl-3-methyl-5-hydroxy-6-methoxy-1,4-benzoquinone <=> H(+) + dioxygen + NADPH + 2-Polyprenyl-3-methyl-6-methoxy-1,4-benzoquinone | intracellular | 1.14.13.- | LINJ_29_2460 | -
MNXR60917_i: R08774 | S-adenosyl-L-homocysteine + 2-Polyprenyl-3-methyl-6-methoxy-1,4-benzoquinone <=> S-adenosyl-L-methionine + 2-Polyprenyl-6-methoxy-1,4-benzoquinone | intracellular | 2.1.1.201 | LINJ_36_5590 | -
MNXR59752_i: R04983 | H(+) + S-adenosyl-L-homocysteine + 2-Hexaprenyl-3-methyl-6-methoxy-1,4-benzoquinone <=> S-adenosyl-L-methionine + 2-hexaprenyl-6-methoxy-1,4-benzoquinone | intracellular | 2.1.1.201 | LINJ_36_5590 | -
MNXR59753_i: R04984 | H(+) + H2O + NADP(+) + 2-Hexaprenyl-3-methyl-5-hydroxy-6-methoxy-1,4-benzoquinone <=> H(+) + dioxygen + NADPH + 2-Hexaprenyl-3-methyl-6-methoxy-1,4-benzoquinone | intracellular | 1.14.13.- | LINJ_29_2460 | -

Genes: TAT, LINJ_24_0370, LINJ_36_5590, LINJ_29_2460